AMP biosynthesis via salvage pathway in Solihabitans fulvus

Class: Purine metabolism. Proteins placed by automatic annotation (unreviewed entries).

Sub-pathway: AMP from ADP
Step 1 of 1: adenylate kinase (EC 2.7.4.3). Genes: adk (F0L68_06385, A0A5B2XNI3)
  AMP + ATP = 2 ADP [RHEA:12973]

Sub-pathway: AMP from adenine
Step 1 of 1: adenine phosphoribosyltransferase (EC 2.4.2.7). Genes: apt (F0L68_34335, A0A5B2WN68), apt (F0L68_14495, A0A5B2XE74)
  AMP + diphosphate = 5-phospho-alpha-D-ribose 1-diphosphate + adenine [RHEA:16609]
